GMP biosynthesis via salvage pathway in Ketogulonicigenium vulgare WSH-001

Class: Purine metabolism. Proteins placed by automatic annotation (unreviewed entries).

Sub-pathway: GMP from guanine
Step 1 of 1: hypoxanthine phosphoribosyltransferase (EC 2.4.2.8); xanthine phosphoribosyltransferase (EC 2.4.2.22). Genes: gpt (KVU_0616, F9Y3U1)
  GMP + diphosphate = guanine + 5-phospho-alpha-D-ribose 1-diphosphate [RHEA:25424]
  IMP + diphosphate = hypoxanthine + 5-phospho-alpha-D-ribose 1-diphosphate [RHEA:17973]
  XMP + diphosphate = xanthine + 5-phospho-alpha-D-ribose 1-diphosphate [RHEA:10800]
